Organism: Cellulomonas soli. Proteins placed by automatic annotation (unreviewed entries).

Sub-pathway: L-histidine from 5-phospho-alpha-D-ribose 1-diphosphate
Step 1 of 9: ATP phosphoribosyltransferase (EC 2.4.2.17). Genes: hisG (CSO01_08680, A0A512PAC0)
  1-(5-phospho-beta-D-ribosyl)-ATP + diphosphate = 5-phospho-alpha-D-ribose 1-diphosphate + ATP [RHEA:18473]
Step 2 of 9: phosphoribosyl-ATP diphosphatase (EC 3.6.1.31). Genes: hisE (CSO01_08670, A0A512PAM6)
  1-(5-phospho-beta-D-ribosyl)-ATP + H2O = 1-(5-phospho-beta-D-ribosyl)-5'-AMP + diphosphate + H(+) [RHEA:22828]
Step 3 of 9: phosphoribosyl-AMP cyclohydrolase (EC 3.5.4.19); phosphoribosyl-ATP diphosphatase (EC 3.6.1.31). Genes: hisI (CSO01_33190, A0A512PHD5)
  1-(5-phospho-beta-D-ribosyl)-5'-AMP + H2O = 1-(5-phospho-beta-D-ribosyl)-5-[(5-phospho-beta-D-ribosylamino)methylideneamino]imidazole-4-carboxamide [RHEA:20049]
  1-(5-phospho-beta-D-ribosyl)-ATP + H2O = 1-(5-phospho-beta-D-ribosyl)-5'-AMP + diphosphate + H(+) [RHEA:22828]
Step 4 of 9: 1-(5-phosphoribosyl)-5-[(5-phosphoribosylamino)methylideneamino]imidazole-4-carboxamide isomerase (EC 5.3.1.16). Genes: hisA (CSO01_13590, A0A512PBQ4)
  1-(5-phospho-beta-D-ribosyl)-5-[(5-phospho-beta-D-ribosylamino)methylideneamino]imidazole-4-carboxamide = 5-[(5-phospho-1-deoxy-D-ribulos-1-ylimino)methylamino]-1-(5-phospho-beta-D-ribosyl)imidazole-4-carboxamide [RHEA:15469]
Step 5 of 9: imidazole glycerol-phosphate synthase (EC 4.3.2.10). Genes: hisF (CSO01_33150, A0A512PHD3)
  5-[(5-phospho-1-deoxy-D-ribulos-1-ylimino)methylamino]-1-(5-phospho-beta-D-ribosyl)imidazole-4-carboxamide + L-glutamine = D-erythro-1-(imidazol-4-yl)glycerol 3-phosphate + 5-amino-1-(5-phospho-beta-D-ribosyl)imidazole-4-carboxamide + L-glutamate + H(+) [RHEA:24793]
Step 5 of 9: imidazole glycerol-phosphate synthase (EC 4.3.2.10); glutaminase (EC 3.5.1.2). Genes: hisH (CSO01_13580, A0A512PBR2)
  5-[(5-phospho-1-deoxy-D-ribulos-1-ylimino)methylamino]-1-(5-phospho-beta-D-ribosyl)imidazole-4-carboxamide + L-glutamine = D-erythro-1-(imidazol-4-yl)glycerol 3-phosphate + 5-amino-1-(5-phospho-beta-D-ribosyl)imidazole-4-carboxamide + L-glutamate + H(+) [RHEA:24793]
  L-glutamine + H2O = L-glutamate + NH4(+) [RHEA:15889]
Step 6 of 9: imidazoleglycerol-phosphate dehydratase (EC 4.2.1.19). Genes: hisB (CSO01_13560, A0A512PBP7)
  D-erythro-1-(imidazol-4-yl)glycerol 3-phosphate = 3-(imidazol-4-yl)-2-oxopropyl phosphate + H2O [RHEA:11040]
Step 7 of 9: histidinol-phosphate transaminase (EC 2.6.1.9). Genes: hisC (CSO01_13550, A0A512PBP6)
  L-histidinol phosphate + 2-oxoglutarate = 3-(imidazol-4-yl)-2-oxopropyl phosphate + L-glutamate [RHEA:23744]
Step 8 of 9: histidinol-phosphatase (EC 3.1.3.15). Genes: hisN (CSO01_37780, A0A512PIQ8)
  L-histidinol phosphate + H2O = L-histidinol + phosphate [RHEA:14465]
Step 9 of 9: histidinol dehydrogenase (EC 1.1.1.23). Genes: hisD (CSO01_13540, A0A512PBQ7)
  L-histidinol + 2 NAD(+) + H2O = L-histidine + 2 NADH + 3 H(+) [RHEA:20641]

Pathway: L-histidine biosynthesis (amino-acid biosynthesis) in Cellulomonas soli.
